Aromatic amino acid biosynthesis in Malaciobacter mytili LMG 24559

Genome GCF_003346775.1 (Campylobacterota); 17 of 23 orthologous groups present.

- AroG2, 3-deoxy-D-arabino-heptulosonate 7-phosphate (DAHP) synthase (COG3200; EC 2.5.1.54): AMYT_RS12315 (WP_114842821.1, 452 aa)
- AroB, 3-dehydroquinate synthetase (COG0337; EC 4.2.3.4): AMYT_RS06535 (WP_114841749.1, 345 aa)
- AroQ, 3-dehydroquinate dehydratase (COG0757; EC 4.2.1.10): AMYT_RS02955 (WP_114841081.1, 157 aa)
- AroE, Shikimate 5-dehydrogenase (COG0169; EC 1.1.1.25): AMYT_RS07920 (WP_228197848.1, 270 aa)
- AroK, Shikimate kinase (COG0703; EC 2.7.1.71): AMYT_RS02415 (WP_114840977.1, 174 aa)
- AroA, 5-enolpyruvylshikimate-3-phosphate synthase (COG0128; EC 2.5.1.19): AMYT_RS01780 (WP_114840853.1, 424 aa)
- AroC, Chorismate synthase (COG0082; EC 4.2.3.5): AMYT_RS10340 (WP_114842453.1, 358 aa)
- PheA, Chorismate mutase (COG1605; EC 5.4.99.5): AMYT_RS01505 (WP_191287678.1, 355 aa)
- PheA2, Prephenate dehydratase (COG0077; EC 4.2.1.51): AMYT_RS01505 (WP_191287678.1, 355 aa)
- TyrA, Prephenate dehydrogenase (COG0287; EC 1.3.1.12): AMYT_RS07335 (WP_114841898.1, 276 aa)
- TrpE, Anthranilate/para-aminobenzoate synthases component I (COG0147): AMYT_RS04260 (WP_114841318.1, 469 aa), AMYT_RS12020 (WP_114842764.1, 317 aa)
- PabA, Anthranilate/para-aminobenzoate synthase component II (glutamine amidotransferase) (COG0512): AMYT_RS11605 (WP_114842685.1, 189 aa)
- TrpD, Anthranilate phosphoribosyltransferase glycosyltransferase domain (COG0547; EC 2.4.2.18): AMYT_RS02325 (WP_114840960.1, 305 aa), AMYT_RS07045 (WP_114841847.1, 326 aa)
- TrpF, Phosphoribosylanthranilate isomerase (COG0135; EC 5.3.1.24): AMYT_RS09345 (WP_114842284.1, 196 aa)
- TrpC, Indole-3-glycerol phosphate synthase (COG0134; EC 4.1.1.48): AMYT_RS09295 (WP_114842274.1, 264 aa)
- TrpA, Tryptophan synthase alpha chain (COG0159; EC 4.2.1.20): AMYT_RS10875 (WP_114842555.1, 246 aa)
- TrpB, Tryptophan synthase beta chain (COG0133; EC 4.2.1.20): AMYT_RS04595 (WP_114841378.1, 402 aa), AMYT_RS06905 (WP_114841819.1, 405 aa)
Not found in this genome: AroGA (COG2876), AroG1 (COG0722), AroD (COG0710), AroK2 (COG1685), AroH (COG4401), TrpB2 (COG1350)
